One subsystem of EMBL GEMs Nocardiopsis flavescens CGMCC 4 5723, a genome-scale metabolic model of Nocardiopsis flavescens CGMCC 4 5723: 7 reactions and 12 genes.
The model file names no subsystems; reactions are grouped by the subsystem or pathway that their identifiers have in BiGG, VMH, KEGG or MetaCyc, so a group may be only a fragment of its pathway.

- Flavin adenine dinucleotide oxidized + Glycerol 3-phosphate => Dihydroxyacetone phosphate + Flavin adenine dinucleotide reduced in the cytosol. Glycerol-3-phosphate dehydrogenase (FAD) (EC 1.1.99.5), encoded by WP_084737122.1.
- H+ + Nicotinamide adenine dinucleotide phosphate - reduced + Succinic semialdehyde <=> Gamma-hydroxybutyrate + Nicotinamide adenine dinucleotide phosphate in the cytosol. Gamma-hydroxybutyrate dehydrogenase (NADPH) (EC 1.1.1.-, 1.1.1.), encoded by WP_073376616.1.
- Butanoyl-CoA <=> Isobutyryl-CoA in the cytosol. Isobutyryl-CoA mutase (EC 5.4.99.13), encoded by WP_073379654.1 and WP_073384456.1.
- Myo-Inositol + Nicotinamide adenine dinucleotide => H+ + Nicotinamide adenine dinucleotide - reduced + 2-Inosose in the cytosol. Inositol 2-dehydrogenase (EC 1.1.1.18), encoded by WP_073373882.1 or WP_073379472.1.
- Acetoacetate + Succinyl-CoA => Acetoacetyl-CoA + Succinate in the cytosol. 3-oxoacid CoA-transferase (Succinyl-CoA: acetoacetate) (EC 2.8.3.5), encoded by WP_073376230.1.
- Menaquinone 8 [cytosol] + Succinate [cytosol] + 2 H+ [periplasm] => Fumarate [cytosol] + 2 H+ [cytosol] + Menaquinol 8 [cytosol]. Fumarate reductase / succinate dehydrogenase (irreversible) (periplasmic, membrane potential dissipating), encoded by WP_073376848.1 and WP_073376850.1 and WP_073376852.1.
- ATP + Phosphate + Pyruvate => AMP + H+ + Phosphoenolpyruvate + Diphosphate in the cytosol. Pyruvate,phosphate dikinase. (EC 2.7.9.1), encoded by WP_073376113.1 or WP_073379594.1.

Subsystem: Central Metabolism